S-adenosyl-L-methionine biosynthesis in Candidatus Fokinia solitaria

Class: Amino-acid biosynthesis. Proteins placed by automatic annotation (unreviewed entries).

Sub-pathway: S-adenosyl-L-methionine from L-methionine
Step 1 of 1: methionine adenosyltransferase (EC 2.5.1.6). Genes: metK (Fsol_00107, A0A2U8BRD8)
  L-methionine + ATP + H2O = S-adenosyl-L-methionine + phosphate + diphosphate [RHEA:21080]
